Pathway: Glycerolipid metabolism - Corynebacterium epidermidicanis
KEGG pathway cei00561
Organism: Corynebacterium epidermidicanis (Prokaryotes > Bacteria > Actinomycetota > Corynebacterium)
Genes are placed on KEGG's reference pathway by orthology. The organism may not use every step.
Class: Metabolism > Lipid metabolism

## Reactions
  1-Acyl-sn-glycerol 3-phosphate => Phosphatidate. Phosphatidate + CoA <=> 1-Acyl-sn-glycerol 3-phosphate + Acyl-CoA (R02241, EC 2.3.1.51). Catalysed by 1-acyl-sn-glycerol-3-phosphate acyltransferase: plsC (CEPID_08460).
  1,2-Diacyl-sn-glycerol => Triacylglycerol. Triacylglycerol + CoA <=> 1,2-Diacyl-sn-glycerol + Acyl-CoA (R02251, EC 2.3.1.20). Catalysed by diacylglycerol O-acyltransferase / trehalose O-mycolyltransferase / mycolyltransferase Ag85: CEPID_00750, CEPID_11645.
  sn-Glycerol 3-phosphate => Glycerol. sn-Glycerol 3-phosphate + H2O <=> Glycerol + Orthophosphate (R00841, EC 3.1.3.21). Catalysed by glycerol-1-phosphatase: CEPID_05935.
  Glycerol => sn-Glycerol 3-phosphate. ATP + Glycerol <=> ADP + sn-Glycerol 3-phosphate (R00847, EC 2.7.1.30). Catalysed by glycerol kinase: glpK (CEPID_02860).
  1,2-Diacyl-sn-glycerol => Phosphatidate. ATP + 1,2-Diacyl-sn-glycerol <=> ADP + Phosphatidate (R02240, EC 2.7.1.107). Catalysed by diacylglycerol kinase (ATP): CEPID_07105.
  1,2-Diacyl-sn-glycerol => 3-D-Glucosyl-1,2-diacylglycerol. UDP-glucose + 1,2-Diacyl-sn-glycerol <=> UDP + 3-D-Glucosyl-1,2-diacylglycerol (R02689, EC 2.4.1.336). Catalysed by 1,2-diacylglycerol 3-beta-glucosyltransferase: CEPID_02710.
  D-Glycerate => 2-Phospho-D-glycerate. D-Glycerate + ATP <=> 2-Phospho-D-glycerate + ADP (R08572, EC 2.7.1.165). Catalysed by glycerate 2-kinase: CEPID_08030.
  Glycerol <=> D-Glyceraldehyde. Glycerol + NADP+ <=> D-Glyceraldehyde + NADPH + H+ (R01041, EC 1.1.1.2). Catalysed by alcohol dehydrogenase (NADP+): adhA (CEPID_05320).
